MapMan bin: Polyamine metabolism > spermidine biosynthesis > S-adenosyl methionine decarboxylase
Species: Prasinoderma coloniale
Database: MapMan bin assignment (PLAZA 5.0)
Identifier: 8.2.1
Parent bin: Polyamine metabolism > spermidine biosynthesis

Genes assigned to this bin (1):
- PRCOL_00001954
